Organism: Allosphingosinicella ginsenosidimutans. Proteins placed by automatic annotation (unreviewed entries).

Member: aldose 1-epimerase (EC 5.1.3.3). Genes: FRZ32_11255 (A0A5C6TUW4), FRZ32_10175 (A0A5C6TVI4)
  alpha-D-glucose = beta-D-glucose [RHEA:10264]

Pathway: hexose metabolism (carbohydrate metabolism) in Allosphingosinicella ginsenosidimutans.
